Altered glycosylation of MUC1 in tumor microenvironment
Organism: Equus caballus. WikiPathways WP4480.
This pathway was inferred from Homo sapiens pathway WP4480.gpml (WP4480_r140868) with a 100.0% conversion rate.
Classified as: neoplastic cell; macrophage; T cell; cancer; cancer pathway; disease pathway; dendritic cell

Altered MUC1 glycosylation extends to its role as a promoter of chronic inflammatory conditions that lead to malignant transformation
and cancer progression.  Inspired by Figure 3 in Cascio et al.

Steps of the pathway:
- MUC1 leads to T cell; Dendritic cell; Macrophage
- MUC1 stimulates IKBKG:CHUK:IKBKB complex
- T cell; Dendritic cell; Macrophage leads to (TNF, IL6)
- (TNF, IL6) leads to T cell; Dendritic cell; Macrophage
- IKBKG:CHUK:IKBKB complex modifies NFKBIA:RELA:NFKB1 complex
- NFKBIA:RELA:NFKB1 complex leads to RELA:NFKB1 complex
- NFKBIA:RELA:NFKB1 complex leads to NFKBIA {P}
- RELA:NFKB1 complex leads to MUC1 [nucleus]
- MUC1 [nucleus] -- (NFKB1, RELA)
- MUC1 leads to RELA:NFKB1 complex
- nucleus leads to (TNF, IL6)

Also drawn, without a connecting line: TNF

Gene products (9): IKBKG, TNF, CHUK, IKBKB, NFKBIA, RELA, IL6, MUC1, NFKB1

Diagram labels: Recruitment of inflammatory cells; Nucleus; Cytokine transcription; Tumor cell
Notes on components:
- NFKBIA: "IkBA" originally
- NFKBIA {P}: "IkBA" originally
References:
- Cascio S et al. (2016) Intra- and Extra-Cellular Events Related to Altered Glycosylation of MUC1 Promote Chronic Inflammation, Tumor Progression, Invasion, and Metastasis. Biomolecules. PMID 27754373
- Gilmore TD (2006) Introduction to NF-kappaB: players, pathways, perspectives. Oncogene. PMID 17072321